L-kynurenine degradation in Nocardiopsis algeriensis

Class: Amino-acid degradation. Proteins placed by automatic annotation (unreviewed entries).

Sub-pathway: L-alanine and anthranilate from L-kynurenine
Step 1 of 1: kynureninase (EC 3.7.1.3). Genes: FHS13_002529 (A0A841IR29)
  L-kynurenine + H2O = anthranilate + L-alanine + H(+) [RHEA:16813]
  3-hydroxy-L-kynurenine + H2O = 3-hydroxyanthranilate + L-alanine + H(+) [RHEA:25143]
Step 1 of 1: kynureninase (EC 3.7.1.3). Genes: kynU (FHS13_003498, A0A841IRM3)
  3-hydroxy-L-kynurenine + H2O = 3-hydroxyanthranilate + L-alanine + H(+) [RHEA:25143]
  L-kynurenine + H2O = anthranilate + L-alanine + H(+) [RHEA:16813]
